# Cell cycle organisation > DNA replication > elongation > DNA polymerase epsilon complex > catalytic component POL2/POLE1

Organism: Fragaria vesca
Source: MapMan bin assignment (PLAZA 5.0)

Genes assigned to this bin (1):
- FvH4_3g29570

Identifier: 13.2.3.3.1
Parent bin: Cell cycle organisation > DNA replication > elongation > DNA polymerase epsilon complex
